Pathway: Vitamin B6 metabolism - Kordiimonas sp. SCSIO 12610
KEGG pathway koz00750
Organism: Kordiimonas sp. SCSIO 12610 (Prokaryotes > Bacteria > Alphaproteobacteria > Kordiimonas)
Projected from a reference pathway through KEGG orthologs, so not all of it need apply to this organism.
Only part of this genome's gene assignments is listed here.
Class: Metabolism > Metabolism of cofactors and vitamins

[Pyridoxal phosphate biosynthesis, erythrose-4P => pyridoxal-P (module M00124, partly present)]
1) D-Erythrose 4-phosphate <=> 4-Phospho-D-erythronate. Reaction R01825.
2) 4-Phospho-D-erythronate <=> 2-Oxo-3-hydroxy-4-phosphobutanoate. Reaction R04210.
3) 2-Oxo-3-hydroxy-4-phosphobutanoate <=> O-Phospho-4-hydroxy-L-threonine. O-Phospho-4-hydroxy-L-threonine + 2-Oxoglutarate <=> 2-Oxo-3-hydroxy-4-phosphobutanoate + L-Glutamate (R05085, EC 2.6.1.52). Catalysed by phosphoserine aminotransferase: KFF44_06035.
4) O-Phospho-4-hydroxy-L-threonine => 2-Amino-3-oxo-4-phosphonooxybutyrate. O-Phospho-4-hydroxy-L-threonine + NAD+ <=> 2-Amino-3-oxo-4-phosphonooxybutyrate + NADH + H+ (R05681, EC 1.1.1.262). Catalysed by 4-hydroxythreonine-4-phosphate dehydrogenase: pdxA (KFF44_08435).
5) 2-Amino-3-oxo-4-phosphonooxybutyrate => 3-Amino-2-oxopropyl phosphate. 2-Amino-3-oxo-4-phosphonooxybutyrate <=> 3-Amino-2-oxopropyl phosphate + CO2 (R07406, EC 1.1.1.262). Catalysed by 4-hydroxythreonine-4-phosphate dehydrogenase: pdxA.
6) 3-Amino-2-oxopropyl phosphate => Pyridoxine phosphate. Reaction R05838.
7) Pyridoxine phosphate => Pyridoxal phosphate. Pyridoxine phosphate + Oxygen <=> Hydrogen peroxide + Pyridoxal phosphate (R00278, EC 1.4.3.5). Catalysed by pyridoxamine 5'-phosphate oxidase: pdxH (KFF44_07695).

[Further reactions]
  O-Phospho-4-hydroxy-L-threonine => 4-Hydroxy-L-threonine. O-Phospho-4-hydroxy-L-threonine + H2O <=> 4-Hydroxy-L-threonine + Orthophosphate (R05086, EC 4.2.3.1). Catalysed by threonine synthase: KFF44_13670, KFF44_14015.
  Pyridoxine <=> Pyridoxal. Pyridoxine + Oxygen <=> Pyridoxal + Hydrogen peroxide (R01711, EC 1.4.3.5). Catalysed by pyridoxamine 5'-phosphate oxidase: pdxH.
  Pyridoxamine phosphate => Pyridoxal phosphate. Pyridoxamine phosphate + H2O + Oxygen <=> Pyridoxal phosphate + Ammonia + Hydrogen peroxide (R00277, EC 1.4.3.5). Catalysed by pyridoxamine 5'-phosphate oxidase: pdxH.
  Pyridoxamine <=> Pyridoxal. Pyridoxamine + H2O + Oxygen <=> Pyridoxal + Ammonia + Hydrogen peroxide (R01710, EC 1.4.3.5). Catalysed by pyridoxamine 5'-phosphate oxidase: pdxH.
